Organism: Shigella boydii CDC 3083-94. Proteins placed by automatic annotation (unreviewed entries).

Member. Genes: mpaA (SbBS512_E1558, B2U0L9)
  L-alanyl-gamma-D-glutamyl-meso-2,6-diaminopimelate + H2O = L-alanyl-D-glutamate + meso-2,6-diaminopimelate [RHEA:28398]

Pathway: peptidoglycan degradation (cell wall degradation) in Shigella boydii CDC 3083-94.
